Organism: Thermodesulfatator indicus DSM 15286, genome GCF_000217795.1 (Thermodesulfobacteriota); 8 of 12 orthologous groups of one pathway present.

- MetL1, Aspartate kinase (COG0527; EC 2.7.2.4): THEIN_RS01550 (WP_013906933.1, 410 aa)
  L-aspartate + ATP = 4-phospho-L-aspartate + ADP
- Asd, Aspartate-semialdehyde dehydrogenase (COG0136; EC 1.2.1.11): THEIN_RS07710 (WP_013908117.1, 340 aa)
  L-aspartate 4-semialdehyde + phosphate + NADP(+) = 4-phospho-L-aspartate + NADPH + H(+)
- DapA, 4-hydroxy-tetrahydrodipicolinate synthase (COG0329; EC 4.3.3.7): THEIN_RS05720 (WP_013907738.1, 309 aa)
  L-aspartate 4-semialdehyde + pyruvate = (2S,4S)-4-hydroxy-2,3,4,5-tetrahydrodipicolinate + H2O + H(+)
- DapB, 4-hydroxy-tetrahydrodipicolinate reductase (COG0289; EC 1.17.1.8): THEIN_RS05725 (WP_013907739.1, 267 aa)
  (1) (S)-2,3,4,5-tetrahydrodipicolinate + NAD(+) + H2O = (2S,4S)-4-hydroxy-2,3,4,5-tetrahydrodipicolinate + NADH + H(+). (2) (S)-2,3,4,5-tetrahydrodipicolinate + NADP(+) + H2O = (2S,4S)-4-hydroxy-2,3,4,5-tetrahydrodipicolinate + NADPH + H(+)
- AbgB, N-acetyldiaminopimelate deacetylase (COG1473; EC 3.5.1.47): THEIN_RS10485 (WP_013908643.1, 390 aa)
  N-acetyl-(2S,6S)-2,6-diaminopimelate + H2O = (2S,6S)-2,6-diaminopimelate + acetate
- DapF, Diaminopimelate epimerase (COG0253; EC 5.1.1.7): THEIN_RS05715 (WP_013907737.1, 287 aa)
  (2S,6S)-2,6-diaminopimelate = meso-2,6-diaminopimelate
- LysA, Diaminopimelate decarboxylase (COG0019; EC 4.1.1.20): THEIN_RS00715 (WP_013906774.1, 450 aa), THEIN_RS05710 (WP_013907736.1, 422 aa)
  meso-2,6-diaminopimelate + H(+) = L-lysine + CO2
- LysX, LysW-2-aminoadipate ligase (COG0189; EC 6.3.2.43): THEIN_RS00260 (WP_013906683.1, 263 aa), THEIN_RS00640 (WP_013906759.1, 278 aa)
  [amino-group carrier protein]-C-terminal-L-glutamate + L-2-aminoadipate + ATP = [amino-group carrier protein]-C-terminal-N-(1,4-dicarboxybutan-1-yl)-L-glutamine + ADP + phosphate + H(+)
Not found in this genome: DapD (COG2171), ARO8 (COG1167), Lys2b (COG3320), Saccharopine reductase (COG1748)

Pathway or system: Lysine biosynthesis.
